Entner-Doudoroff pathway in Pontibrevibacter nitratireducens ALG8

Genome GCF_011290545.1 (Alphaproteobacteria); 1 of 1 orthologous groups present.

- Eda, 2-keto-3-deoxy-6-phosphogluconate aldolase (COG0800; EC 4.1.2.14): G8E03_RS05245 (WP_166193893.1, 202 aa), G8E03_RS11095 (WP_166191724.1, 211 aa)
